# Frem1
Organism: Mus musculus (translated from human by orthology)
Identifier: Q684R7
Protein name: FRAS1-related extracellular matrix protein 1

Regulation collected from pathway and interaction resources:
Ar (Androgen receptor) regulates transcription of Frem1 [HTRIdb; PMID 20610535]